Organism: Drosophila melanogaster
Source: FlyCyc (gene list; steps from MetaCyc) (computationally predicted pathway/genome database)

Reaction steps:
1. H+ + sulfate + ATP => adenosine 5'-phosphosulfate + diphosphate (EC 2.7.7.4)
2. adenosine 5'-phosphosulfate + ATP => H+ + 3'-phosphoadenylyl-sulfate + ADP (EC 2.7.1.25)

Pathway name: sulfate activation for sulfonation

Identifier: PWY-5340
Synonyms: sulfation pathway
Pathway class: Metabolite Activation; Sulfur Compound Metabolism
Part of: assimilatory sulfate reduction I
Expected taxonomic range: Eukaryota; Bacteria
References: PMID 6107250, 13851709, 18458837, 5484472, 8117661, 8180221, 15047699, 13575436, 2821345, 9668121

Summary (from the reference record of this pathway):
General Background

The sulfonation of biological compounds (sulfoconjugation) is a fundamental metabolic process, in which a sulfate group is added to an oxygen moiety to form a sulfate ester bond. The sulfonation of biomolecules occurs widely and results in a dramatic change in the physicochemical property of the sulfonated compounds [Huxtable86]. Sulfonated macromolecules such as a glycosaminoglycan, heparin or a glucosinolate are involved in many important processes, such as cell adhesion, hemostasis, the viscoelastic properties of connective tissue, and plant defense mechanisms. The sulfonation of tyrosine residues has been established as a post-translational modification for many secretory and membrane proteins (see protein-tyrosine sulfotransferase 1) and sulfated versions of lipids such as sphingolipids and galactoglycerolipids are found in the brain, peripheral nerves, and reproductive tissues of mammals. In addition, sulfoconjugation is important in the biotransformation of many low molecular weight compounds such as neurotransmitters and hormones, including catecholamines, iodothyronines, and steroids, and in the production of plant secondary metabolites, such as glucosinolates. Another role for sulfonation is the detoxification and removal of drugs and xenobiotics compounds [PMID 9668121].

About This Pathway

In the course of sulfonation, inorganic sulfate must be activated prior to being transferred to an acceptor molecule [PMID 13851709]. In many organisms, including plants and mammals, 3'-phosphoadenylyl-sulfate (PAPS) is used as the universal sulfonate donor for all sulfotransferase reactions [PMID 13575436, 6107250].

The activation of inorganic sulfate to form PAPS is achieved by the concerted action of two enzymes. The first step is catalyzed by EC 2.7.7.4, sulfate adenylyltransferase (also known as ATP-sulfurylase) and involves the reaction of inorganic sulfate with ATP to form adenosine 5'-phosphosulfate (APS) and inorganic pyrophosphate (PPi). This enzyme has an unfavorable equilibrium (Keq ~ 10^-7 M) in the direction of APS formation, and it has been postulated that the reaction is driven by the hydrolysis of PPi by a ubiquitous inorganic pyrophosphatase [PMID 2821345]. In Escherichia coli K-12 it was found that the enzymes couples the formation of APS to hydrolysis of GTP [PMID 8117661].

The second step is catalyzed by EC 2.7.1.25, adenylyl-sulfate kinase, and involves the reaction of APS with ATP to form PAPS and ADP.

It should be mentioned that in plants most of the APS is used for biosynthesis of L-cysteine and L-methionine via the further reduction of APS to sulfide (see sulfate reduction II (assimilatory)). In mammals, however, all of the APS is converted to PAPS and used for sulfonation.

In bacteria, fungi, yeast and plants the two enzymes are found as separate polypeptide chains. In mammals the enzymes are physically linked on a single bifunctional protein [PMID 8180221].

For an extensive list of sulfonation reactions using 3'-phosphoadenylyl-sulfate, please look at that compound's page.
